One subsystem of AGORA2 Yersinia enterocolitica subsp palearctica YE P4, a genome-scale metabolic model of Yersinia enterocolitica subsp palearctica YE P4, version 2.01: 18 reactions and 22 genes.

1. ATP:2-deoxy-5-hydroxymethylcytidine-5-diphosphate phosphotransferase
   2-Deoxy-5-hydroxymethylcytidine-5-diphosphate + ATP <=> 2-Deoxy-5-hydroxymethylcytidine-5-triphosphate + ADP  (cytosol)
   Genes: WP_005159537.1

2. Cytosine Deaminase, EC 3.5.4.1
   cytosine + H2O + H+ => Ammonium + uracil  (cytosol)
   Genes: (YEP4_RS05265 or WP_005159728.1) or WP_005162354.1

3. Pyrimidine-Nucleoside Phosphorylase (Uracil), EC 2.4.2.2, 2.4.2.3
   phosphate + Uridine <=> alpha-D-Ribose 1-phosphate + uracil  (cytosol)
   Genes: YEP4_RS04240 or WP_005163896.1

4. dCTP aminohydrolase (dUMP-forming)
   dCTP + 2 H2O => dUMP + Ammonium + Diphosphate  (cytosol)
   Genes: WP_005162332.1 or YEP4_RS12380

5. 5-Nucleotidase (dUMP), EC 3.1.3.5, 3.1.3.89
   dUMP + H2O => Deoxyuridine + phosphate  (cytosol)
   Genes: (YEP4_RS11625 or YEP4_RS10990) or YEP4_RS09635

6. Dihydropyrimidinase (5, 6-Dihydrouracil), EC 3.5.2.2
   5,6-dihydrouracil + H2O => N-carbamoyl-beta-alaninate + H+  (cytosol)
   Genes: YEP4_RS14185 or YEP4_RS15395

7. DUTP Diphosphatase, EC 3.6.1.-, 3.6.1.23, 3.6.1.9
   dUTP + H2O => dUMP + H+ + Diphosphate  (cytosol)
   Genes: (WP_005164750.1 or YEP4_RS06860) or (WP_005160817.1 or YEP4_RS08600 or WP_005162886.1)

8. 5-Methylcytosine aminohydrolase, EC 3.5.4.1
   5-Methylcytosine + H2O + H+ => Ammonium + Thymine  (cytosol)
   Genes: (YEP4_RS05265 or WP_005159728.1) or WP_005162354.1

9. Thymidine Phosphorylase, EC 2.4.2.2, 2.4.2.4
   phosphate + Thymidine <=> 2-Deoxy-D-ribose 1-phosphate + Thymine  (cytosol)
   Genes: WP_005159073.1 or YEP4_RS02550

10. 5, 6-Dihydrothymine:NAD+ Oxidoreductase, EC 1.3.1.1
   H+ + NADH + Thymine => 5,6-dihydrothymine + NAD+  (cytosol)
   Genes: WP_005158166.1

11. Dihydropyrimidinase (Dihydrothymine), EC 3.5.2.2
   5,6-dihydrothymine + H2O => 3-Ureidoisobutyrate + H+  (cytosol)
   Genes: YEP4_RS15395 or YEP4_RS14185

12. 5-Nucleotidase (UMP), EC 3.1.3.5
   H2O + UMP => phosphate + Uridine  (cytosol)
   Genes: YEP4_RS10990 or YEP4_RS11625

13. 5-Nucleotidase (dCMP), EC 3.1.3.5, 3.1.3.89
   dCMP + H2O => Deoxycytidine + phosphate  (cytosol)
   Genes: YEP4_RS11625 or YEP4_RS10990

14. Deoxycytidine Deaminase, EC 3.5.4.5
   Deoxycytidine + H2O + H+ => Deoxyuridine + Ammonium  (cytosol)
   Genes: (YEP4_RS12380 or WP_005162332.1) or YEP4_RS11085

15. 5-Nucleotidase (CMP), EC 3.1.3.5, 3.1.3.91
   CMP + H2O => Cytidine + phosphate  (cytosol)
   Genes: YEP4_RS10990 or YEP4_RS11625

16. Cytidine Deaminase, EC 3.5.4.5
   Cytidine + H2O + H+ => Ammonium + Uridine  (cytosol)
   Genes: (YEP4_RS12380 or WP_005162332.1) or YEP4_RS11085

17. 5-Nucleotidase (dTMP), EC 3.1.3.35, 3.1.3.5, 3.1.3.89
   dTMP + H2O => phosphate + Thymidine  (cytosol)
   Genes: YEP4_RS11625 or YEP4_RS10990

18. 5, 6-Dihydrouracil:NAD+ Oxidoreductase, EC 1.3.1.1
   5,6-dihydrouracil + NAD+ => H+ + NADH + uracil  (cytosol)
   Genes: WP_005158166.1

Genes: WP_005159537.1, YEP4_RS05265, WP_005159728.1, WP_005162354.1, YEP4_RS12380, WP_005162332.1, YEP4_RS11085, YEP4_RS14185, YEP4_RS15395, WP_005164750.1, YEP4_RS06860, WP_005160817.1, YEP4_RS08600, WP_005162886.1, YEP4_RS11625, YEP4_RS10990, YEP4_RS09635, YEP4_RS04240, WP_005163896.1, WP_005159073.1, YEP4_RS02550, WP_005158166.1

Subsystem: Pyrimidine catabolism